GDP-L-fucose biosynthesis via de novo pathway in Struthio camelus australis

Class: Nucleotide-sugar biosynthesis. Proteins placed by automatic annotation (unreviewed entries).

Sub-pathway: GDP-L-fucose from GDP-alpha-D-mannose
Step 1 of 2: GDP-mannose 4,6-dehydratase (EC 4.2.1.47). Genes: N308_04416 (A0A093HMI3)
  GDP-alpha-D-mannose = GDP-4-dehydro-alpha-D-rhamnose + H2O [RHEA:23820]
